L-lysine biosynthesis via AAA pathway in Hanseniaspora uvarum

Class: Amino-acid biosynthesis. Proteins placed by automatic annotation (unreviewed entries).

Sub-pathway: L-alpha-aminoadipate from 2-oxoglutarate
Step 1 of 5: homocitrate synthase (EC 2.3.3.14). Genes: AWRI3580_g2891 (A0A1E5RJT2)
  acetyl-CoA + 2-oxoglutarate + H2O = (2R)-homocitrate + CoA + H(+) [RHEA:12929]
Step 3 of 5: homoaconitate hydratase (EC 4.2.1.36). Genes: AWRI3580_g3653 (A0A1E5R794)
  (2R,3S)-homoisocitrate = cis-homoaconitate + H2O [RHEA:15485]

Sub-pathway: L-lysine from L-alpha-aminoadipate (fungal route)
Step 1 of 3: L-aminoadipate-semialdehyde dehydrogenase (EC 1.2.1.31); L-2-aminoadipate reductase (EC 1.2.1.95). Genes: AWRI3580_g1334 (A0A1E5RUF0)
  (S)-2-amino-6-oxohexanoate + NAD(+) + H2O = L-2-aminoadipate + NADH + 2 H(+) [RHEA:12308]
  (S)-2-amino-6-oxohexanoate + NADP(+) + H2O = L-2-aminoadipate + NADPH + 2 H(+) [RHEA:12304]
  (S)-2-amino-6-oxohexanoate + AMP + diphosphate + NADP(+) = L-2-aminoadipate + NADPH + ATP + H(+) [RHEA:46936]
Step 3 of 3: saccharopine dehydrogenase (NAD(+), L-lysine-forming) (EC 1.5.1.7). Genes: AWRI3580_g1570 (A0A1E5RU80)
  L-saccharopine + NAD(+) + H2O = L-lysine + 2-oxoglutarate + NADH + H(+) [RHEA:12440]
